EMBL GEMs Nocardioides psychrotolerans CGMCC 1 11156: Methionine Metabolism
Organism: Nocardioides psychrotolerans CGMCC 1 11156
12 reactions and 12 genes.
The model file names no subsystems; reactions are grouped by the subsystem or pathway that their identifiers have in BiGG, VMH, KEGG or MetaCyc, so a group may be only a fragment of its pathway.

1. Adenosylhomocysteinase (AHCi), EC 3.3.1.1
   S-Adenosyl-L-homocysteine + H2O <-> Adenosine + L-Homocysteine  (cytosol)
   Genes: WP_091115229.1

2. Cystathionine beta synthase (CYSTS), EC 4.2.1.22
   L-Homocysteine + L-Serine -> L-Cystathionine + H2O  (cytosol)
   Genes: WP_091117667.1

3. Cystathionine b-lyase (CYSTL), EC 4.4.1.8
   L-Cystathionine + H2O -> L-Homocysteine + Ammonium + Pyruvate  (cytosol)
   Genes: WP_091112156.1

4. Homocysteine S-methyltransferase (HCYSMT), EC 2.1.1.10
   S-Adenosyl-L-methionine + L-Homocysteine -> S-Adenosyl-L-homocysteine + H+ + L-Methionine  (cytosol)
   Genes: WP_091115908.1 or WP_091117648.1

5. Cytosine 5 methyltransferase (CYTOM), EC 2.1.1.37
   S-Adenosyl-L-methionine + Cytosine <-> S-Adenosyl-L-homocysteine + H+ + 5-Methylcytosine  (cytosol)

6. Methionine adenosyltransferase (METAT), EC 2.5.1.6
   ATP + H2O + L-Methionine -> S-Adenosyl-L-methionine + Phosphate + Diphosphate  (cytosol)
   Genes: WP_091114887.1

7. Methionine oxidation (spontaneous) (METOX1s)
   Hydrogen peroxide + L-Methionine -> H2O + L-Methionine Sulfoxide  (cytosol)
   Genes: none (spontaneous)

8. L-methionine-S-oxide reductase (METSOXR1), EC 1.8.4.14
   L-Methionine Sulfoxide + Reduced thioredoxin -> H2O + L-Methionine + Oxidized thioredoxin  (cytosol)
   Genes: (WP_091112336.1 and WP_091113617.1) or (WP_091113617.1 and WP_091113665.1)

9. Methionine oxidation 2 (spontaneous) (METOX2s)
   Hydrogen peroxide + L-Methionine -> H2O + L-methionine-R-sulfoxide  (cytosol)
   Genes: none (spontaneous)

10. L-methionine-R-sulfoxide reductase (METSOXR2), EC 1.8.4.14
   L-methionine-R-sulfoxide + Reduced thioredoxin -> H2O + L-Methionine + Oxidized thioredoxin  (cytosol)
   Genes: WP_091112784.1

11. Methionine synthase (METS), EC 2.1.1.13
   5-Methyltetrahydrofolate + L-Homocysteine -> H+ + L-Methionine + 5,6,7,8-Tetrahydrofolate  (cytosol)
   Genes: WP_091111290.1 or WP_091114525.1

12. METS (METS_1), EC 2.1.1.13
   5-Methyltetrahydrofolate + L-Homocysteine -> L-Methionine + 5,6,7,8-Tetrahydrofolate  (cytosol)
   Genes: WP_091114525.1